Pathway: Ribosome - Ralstonia insidiosa
KEGG pathway rin03010
Organism: Ralstonia insidiosa (Prokaryotes > Bacteria > Betaproteobacteria > Ralstonia)
Projected from a reference pathway through KEGG orthologs, so not all of it need apply to this organism.
Class: Genetic Information Processing > Translation

[Genes]
- ACS15_3178: 16S ribosomal RNA [K01977]
- ACS15_3421: 16S ribosomal RNA [K01977]
- ACS15_4280: 16S ribosomal RNA [K01977]
- ACS15_3175: 23S ribosomal RNA [K01980]
- ACS15_3418: 23S ribosomal RNA [K01980]
- ACS15_4283: 23S ribosomal RNA [K01980]
- ACS15_3174: 5S ribosomal RNA [K01985]
- ACS15_3417: 5S ribosomal RNA [K01985]
- ACS15_4284: 5S ribosomal RNA [K01985]
- rpsA (ACS15_2499): ribosomal protein S1 [K02945]
- rpsB (ACS15_1950): ribosomal protein S2 [K02967]
- rpsC (ACS15_3377): ribosomal protein S3 [K02982]
- rpsD (ACS15_3358): ribosomal protein S4 [K02986]
- rpsE (ACS15_3366): ribosomal protein S5 [K02988]
- rpsF (ACS15_2062): ribosomal protein S6 [K02990]
- rpsG (ACS15_3387): ribosomal protein S7 [K02992]
- ACS15_3369: ribosomal S8 family protein [K02994]
- ACS15_0494: ribosomal S9/S16 family protein [K02996]
- rpsJ (ACS15_3384): ribosomal protein S10 [K02946]
- rpsK (ACS15_3359): 30S ribosomal protein S11 [K02948]
- rpsL (ACS15_3388): ribosomal protein S12 [K02950]
- rpsM (ACS15_3360): 30S ribosomal protein S13 [K02952]
- ACS15_3370: ribosomal S14p/S29e family protein [K02954]
- rpsO (ACS15_1094): ribosomal protein S15 [K02956]
- rpsP (ACS15_2471): ribosomal protein S16 [K02959]
- rpsQ (ACS15_3374): 30S ribosomal protein S17 [K02961]
- rpsR (ACS15_2060): ribosomal protein S18 [K02963]
- rpsS (ACS15_3379): ribosomal protein S19 [K02965]
- rpsT (ACS15_2855): ribosomal protein S20 [K02968]
- rpsU (ACS15_3898): ribosomal protein S21 [K02970]
- rplA (ACS15_3407): ribosomal protein L1 [K02863]
- rplB (ACS15_3380): ribosomal protein L2 [K02886]
- rplC (ACS15_3383): 50S ribosomal protein L3 [K02906]
- rplD (ACS15_3382): 50S ribosomal protein L4 [K02926]
- ACS15_3371: ribosomal L5 family protein [K02931]
- rplF (ACS15_3368): ribosomal protein L6 [K02933]
- rplI (ACS15_2059): ribosomal protein L9 [K02939]
- ACS15_3406: ribosomal L10 family protein [K02864]
- rplK (ACS15_3408): ribosomal protein L11 [K02867]
- rplL (ACS15_3405): ribosomal protein L7/L12 [K02935]
- rplM (ACS15_0493): ribosomal protein L13 [K02871]
- rplN (ACS15_3373): ribosomal protein L14 [K02874]
- rplO (ACS15_3364): ribosomal protein L15 [K02876]
- rplP (ACS15_3376): ribosomal protein L16 [K02878]
- rplQ (ACS15_3355): ribosomal protein L17 [K02879]
- rplR (ACS15_3367): ribosomal protein L18 [K02881]
- rplS (ACS15_2468): ribosomal protein L19 [K02884]
- rplT (ACS15_1503): ribosomal protein L20 [K02887]
- rplU (ACS15_3118): ribosomal protein L21 [K02888]
- rplV (ACS15_3378): ribosomal protein L22 [K02890]
- ACS15_3381: ribosomal L23 family protein [K02892]
- rplX (ACS15_3372): ribosomal protein L24 [K02895]
- ACS15_0357: ribosomal protein L25, Ctc-form [K02897]
- rpmA (ACS15_3117): ribosomal protein L27 [K02899]
- rpmB (ACS15_2735): ribosomal protein L28 [K02902]
- rpmC (ACS15_3375): ribosomal protein L29 [K02904]
- rpmD (ACS15_3365): ribosomal protein L30 [K02907]
- rpmE (ACS15_2186): ribosomal protein L31 [K02909]
- rpmF (ACS15_2351): ribosomal protein L32 [K02911]
- rpmG (ACS15_2736): ribosomal protein L33 [K02913]
- rpmH (ACS15_3916): ribosomal protein L34 [K02914]
- rpmI (ACS15_1502): ribosomal protein L35 [K02916]
- rpmJ (ACS15_3361): ribosomal protein L36 [K02919]
